L-isoleucine biosynthesis in Clostridium acetireducens DSM 10703

Class: Amino-acid biosynthesis. Proteins placed by automatic annotation (unreviewed entries).

Sub-pathway: L-isoleucine from 2-oxobutanoate
Step 1 of 4: acetolactate synthase (EC 2.2.1.6). Genes: ilvB (CLOACE_16200, A0A1E8EXK4)
  2 pyruvate + H(+) = (2S)-2-acetolactate + CO2 [RHEA:25249]
Step 2 of 4: ketol-acid reductoisomerase (NADP(+)) (EC 1.1.1.86); ketol-acid reductoisomerase [NAD(P)(+)] (EC 1.1.1.383). Genes: ilvC (CLOACE_16180, A0A1E8EXM9)
  (2R)-2,3-dihydroxy-3-methylbutanoate + NADP(+) = (2S)-2-acetolactate + NADPH + H(+) [RHEA:22068]
  (2R,3R)-2,3-dihydroxy-3-methylpentanoate + NADP(+) = (S)-2-ethyl-2-hydroxy-3-oxobutanoate + NADPH + H(+) [RHEA:13493]
Step 3 of 4: dihydroxy-acid dehydratase (EC 4.2.1.9). Genes: ilvD_1 (CLOACE_16190, A0A1E8EXL7)
  (2R)-2,3-dihydroxy-3-methylbutanoate = 3-methyl-2-oxobutanoate + H2O [RHEA:24809]
  (2R,3R)-2,3-dihydroxy-3-methylpentanoate = (S)-3-methyl-2-oxopentanoate + H2O [RHEA:27694]
